L-homocysteine biosynthesis in Geomonas limicola

Class: Amino-acid biosynthesis. Proteins placed by automatic annotation (unreviewed entries).

Sub-pathway: L-homocysteine from S-adenosyl-L-homocysteine
Step 1 of 1: adenosylhomocysteinase (EC 3.13.2.1). Genes: ahcY (GMLC_25400, A0A6V8N8W8)
  S-adenosyl-L-homocysteine + H2O = L-homocysteine + adenosine [RHEA:21708]
